KBase model GCF_000013705.1: Oxidative Phosphorylation
Organism: Methylobacillus flagellatus KT
6 reactions and 13 genes.
The model file names no subsystems; reactions are grouped by the subsystem or pathway that their identifiers have in BiGG, VMH, KEGG or MetaCyc, so a group may be only a fragment of its pathway.

1. hydrogenase (ubiquinone-8: 2 protons), EC 1.18.99.1
   2 H+ [cytosol] + H2 [cytosol] + Ubiquinone-8 [cytosol] -> 2 H+ [extracellular space] + Ubiquinol-8 [cytosol]
   Genes: MFLA_RS05560 and MFLA_RS04830

2. quinone reductase, EC 1.6.5.2, 1.6.5.3
   NADH + H+ + 2-Demethylmenaquinone 8 <-> NAD + 2-Demethylmenaquinol 8  (cytosol)
   Genes: MFLA_RS11805

3. Nitrate reductase (Ubiquinol-8), EC 1.7.99.4
   2 H+ [cytosol] + Nitrate [cytosol] + Ubiquinol-8 [cytosol] -> H2O [cytosol] + 2 H+ [extracellular space] + Nitrite [cytosol] + Ubiquinone-8 [cytosol]
   Genes: MFLA_RS01640 or (MFLA_RS02840 and MFLA_RS02845)

4. Nitrate reductase (Menaquinol-8)
   2 H+ [cytosol] + Nitrate [cytosol] + Menaquinol 8 [cytosol] <-> H2O [cytosol] + 2 H+ [extracellular space] + Nitrite [cytosol] + Menaquinone 8 [cytosol]
   Genes: MFLA_RS01650 or MFLA_RS01640

5. NADH dehydrogenase (menaquinone-8 & 0 protons), EC 1.6.5.3
   NADH + H+ + Menaquinone 8 -> NAD + Menaquinol 8  (cytosol)
   Genes: MFLA_RS11805

6. cytochrome oxidase bd (menaquinol-8: 2 protons)
   0.5 O2 [cytosol] + 2 H+ [cytosol] + Menaquinol 8 [cytosol] -> H2O [cytosol] + 2 H+ [extracellular space] + Menaquinone 8 [cytosol]
   Genes: MFLA_RS06630 or (MFLA_RS05560 and MFLA_RS04830) or MFLA_RS06620 or (MFLA_RS05555 and MFLA_RS04825) or MFLA_RS06615 or MFLA_RS06625